Pathway: Purine metabolism - Hyphomicrobium denitrificans ATCC 51888
KEGG pathway hdn00230
Organism: Hyphomicrobium denitrificans ATCC 51888 (Prokaryotes > Bacteria > Alphaproteobacteria > Hyphomicrobium)
Genes are placed on KEGG's reference pathway by orthology. The organism may not use every step.
Class: Metabolism > Nucleotide metabolism

De novo purine biosynthesis, PRPP + glutamine => IMP (module M00048, complete in this genome)
1. 5-Phospho-alpha-D-ribose 1-diphosphate + L-Glutamine => 5-Phosphoribosylamine. 5-Phosphoribosylamine + Diphosphate + L-Glutamate <=> L-Glutamine + 5-Phospho-alpha-D-ribose 1-diphosphate + H2O (R01072, EC 2.4.2.14). Catalysed by amidophosphoribosyltransferase: Hden_1724.
2. 5-Phosphoribosylamine => 5'-Phosphoribosylglycinamide. ATP + 5-Phosphoribosylamine + Glycine <=> ADP + Orthophosphate + 5'-Phosphoribosylglycinamide (R04144, EC 6.3.4.13). Catalysed by phosphoribosylamine---glycine ligase: Hden_2591.
3. 5'-Phosphoribosylglycinamide => 5'-Phosphoribosyl-N-formylglycinamide. 10-Formyltetrahydrofolate + 5'-Phosphoribosylglycinamide <=> Tetrahydrofolate + 5'-Phosphoribosyl-N-formylglycinamide (R04325, EC 2.1.2.2). Catalysed by phosphoribosylglycinamide formyltransferase 1: Hden_2851.
4. 5'-Phosphoribosyl-N-formylglycinamide => 2-(Formamido)-N1-(5'-phosphoribosyl)acetamidine. ATP + 5'-Phosphoribosyl-N-formylglycinamide + L-Glutamine + H2O <=> ADP + Orthophosphate + 2-(Formamido)-N1-(5'-phosphoribosyl)acetamidine + L-Glutamate (R04463, EC 6.3.5.3). Catalysed by phosphoribosylformylglycinamidine synthase subunit PurS: Hden_2100; phosphoribosylformylglycinamidine synthase subunit PurQ / glutaminase: Hden_2102; phosphoribosylformylglycinamidine synthase subunit PurL: Hden_2106.
5. 2-(Formamido)-N1-(5'-phosphoribosyl)acetamidine => Aminoimidazole ribotide. ATP + 2-(Formamido)-N1-(5'-phosphoribosyl)acetamidine <=> ADP + Orthophosphate + Aminoimidazole ribotide (R04208, EC 6.3.3.1). Catalysed by phosphoribosylformylglycinamidine cyclo-ligase: Hden_2847.
6. Aminoimidazole ribotide => 5-Carboxyamino-1-(5-phospho-D-ribosyl)imidazole. ATP + Aminoimidazole ribotide + HCO3- <=> ADP + Orthophosphate + 5-Carboxyamino-1-(5-phospho-D-ribosyl)imidazole (R07404, EC 6.3.4.18). Catalysed by 5-(carboxyamino)imidazole ribonucleotide synthase: Hden_2625.
7. 5-Carboxyamino-1-(5-phospho-D-ribosyl)imidazole <=> 1-(5-Phospho-D-ribosyl)-5-amino-4-imidazolecarboxylate (R07405, EC 5.4.99.18). Catalysed by 5-(carboxyamino)imidazole ribonucleotide mutase: Hden_2624.
8. 1-(5-Phospho-D-ribosyl)-5-amino-4-imidazolecarboxylate <=> 1-(5'-Phosphoribosyl)-5-amino-4-(N-succinocarboxamide)-imidazole. ATP + 1-(5-Phospho-D-ribosyl)-5-amino-4-imidazolecarboxylate + L-Aspartate <=> ADP + Orthophosphate + 1-(5'-Phosphoribosyl)-5-amino-4-(N-succinocarboxamide)-imidazole (R04591, EC 6.3.2.6). Catalysed by phosphoribosylaminoimidazole-succinocarboxamide synthase: Hden_2099.
9. 1-(5'-Phosphoribosyl)-5-amino-4-(N-succinocarboxamide)-imidazole <=> 1-(5'-Phosphoribosyl)-5-amino-4-imidazolecarboxamide. 1-(5'-Phosphoribosyl)-5-amino-4-(N-succinocarboxamide)-imidazole <=> Fumarate + 1-(5'-Phosphoribosyl)-5-amino-4-imidazolecarboxamide (R04559, EC 4.3.2.2). Catalysed by adenylosuccinate lyase: Hden_2092.
10. 1-(5'-Phosphoribosyl)-5-amino-4-imidazolecarboxamide => 1-(5'-Phosphoribosyl)-5-formamido-4-imidazolecarboxamide. 10-Formyltetrahydrofolate + 1-(5'-Phosphoribosyl)-5-amino-4-imidazolecarboxamide <=> Tetrahydrofolate + 1-(5'-Phosphoribosyl)-5-formamido-4-imidazolecarboxamide (R04560, EC 2.1.2.3). Catalysed by phosphoribosylaminoimidazolecarboxamide formyltransferase / IMP cyclohydrolase: Hden_3460.
11. 1-(5'-Phosphoribosyl)-5-formamido-4-imidazolecarboxamide <=> IMP. IMP + H2O <=> 1-(5'-Phosphoribosyl)-5-formamido-4-imidazolecarboxamide (R01127, EC 3.5.4.10). Catalysed by phosphoribosylaminoimidazolecarboxamide formyltransferase / IMP cyclohydrolase: Hden_3460.

Guanine ribonucleotide biosynthesis, IMP => GDP,GTP (module M00050, complete in this genome)
1. IMP => Xanthosine 5'-phosphate. IMP + NAD+ + H2O <=> Xanthosine 5'-phosphate + NADH + H+ (R01130, EC 1.1.1.205). Catalysed by IMP dehydrogenase: Hden_0825.
2. Xanthosine 5'-phosphate => GMP. ATP + Xanthosine 5'-phosphate + Ammonia <=> AMP + Diphosphate + GMP (R01230, EC 6.3.5.2). Catalysed by GMP synthase (glutamine-hydrolysing): Hden_0831. Alternatively: ATP + Xanthosine 5'-phosphate + L-Glutamine + H2O <=> AMP + Diphosphate + GMP + L-Glutamate (R01231, EC 6.3.5.2). Catalysed by GMP synthase (glutamine-hydrolysing): Hden_0831.
3. GMP <=> GDP. ATP + GMP <=> ADP + GDP (R00332, EC 2.7.4.8). Catalysed by guanylate kinase: Hden_1706.
4. GDP <=> GTP. ATP + GDP <=> ADP + GTP (R00330, EC 2.7.4.6). Catalysed by nucleoside-diphosphate kinase: Hden_2855.

Adenine ribonucleotide biosynthesis, IMP => ADP,ATP (module M00049, complete in this genome)
1. IMP => N6-(1,2-Dicarboxyethyl)-AMP. GTP + IMP + L-Aspartate <=> GDP + Orthophosphate + N6-(1,2-Dicarboxyethyl)-AMP (R01135, EC 6.3.4.4). Catalysed by adenylosuccinate synthase: Hden_2405.
2. N6-(1,2-Dicarboxyethyl)-AMP => AMP. N6-(1,2-Dicarboxyethyl)-AMP <=> Fumarate + AMP (R01083, EC 4.3.2.2). Catalysed by adenylosuccinate lyase: Hden_2092.
3. AMP <=> ADP. ATP + AMP <=> 2 ADP (R00127, EC 2.7.4.3). Catalysed by adenylate kinase: Hden_1038.
4. ADP <=> ATP. ATP + NDP <=> ADP + Nucleoside triphosphate (R00331, EC 2.7.4.6). Catalysed by nucleoside-diphosphate kinase: Hden_2855.

Deoxyribonucleotide biosynthesis, ADP/GDP/CDP/UDP => dATP/dGTP/dCTP/dUTP (module M00053, complete in this genome)
1. ADP => dADP. dADP + Thioredoxin disulfide + H2O <=> Thioredoxin + ADP (R02017, EC 1.17.4.1). Catalysed by ribonucleoside-diphosphate reductase alpha chain: Hden_0809, Hden_0950, Hden_2760; ribonucleoside-diphosphate reductase beta chain: Hden_0808.
2. dADP <=> dATP. ATP + dADP <=> ADP + dATP (R01137, EC 2.7.4.6). Catalysed by nucleoside-diphosphate kinase: Hden_2855.
3. New starting compound: GDP => dGDP. dGDP + Thioredoxin disulfide + H2O <=> GDP + Thioredoxin (R02019, EC 1.17.4.1). Catalysed by ribonucleoside-diphosphate reductase alpha chain: Hden_0809, Hden_0950, Hden_2760; ribonucleoside-diphosphate reductase beta chain: Hden_0808.
4. dGDP <=> dGTP. ATP + dGDP <=> ADP + dGTP (R01857, EC 2.7.4.6). Catalysed by nucleoside-diphosphate kinase: Hden_2855.
5. New starting compound: CDP => dCDP. dCDP + Thioredoxin disulfide + H2O <=> Thioredoxin + CDP (R02024, EC 1.17.4.1). Catalysed by ribonucleoside-diphosphate reductase alpha chain: Hden_0809, Hden_0950, Hden_2760; ribonucleoside-diphosphate reductase beta chain: Hden_0808.
6. dCDP => dCTP. ATP + dCDP <=> ADP + dCTP (R02326, EC 2.7.4.6). Catalysed by nucleoside-diphosphate kinase: Hden_2855.
7. New starting compound: UDP => dUDP. dUDP + Thioredoxin disulfide + H2O <=> Thioredoxin + UDP (R02018, EC 1.17.4.1). Catalysed by ribonucleoside-diphosphate reductase alpha chain: Hden_0809, Hden_0950, Hden_2760; ribonucleoside-diphosphate reductase beta chain: Hden_0808.
8. dUDP => dUTP. ATP + dUDP <=> ADP + dUTP (R02331, EC 2.7.4.6). Catalysed by nucleoside-diphosphate kinase: Hden_2855.

Adenine ribonucleotide degradation, AMP => Urate (module M00958, partly present)
1. AMP => IMP. Reaction R00181. No gene is listed for this step.
2. IMP => Inosine. IMP + H2O <=> Inosine + Orthophosphate (R01126, EC 3.1.3.5). Catalysed by 5'/3'-nucleotidase: Hden_1267.
3. From the substrate of step 1: AMP => Adenosine. AMP + H2O <=> Adenosine + Orthophosphate (R00183, EC 3.1.3.5). Catalysed by 5'/3'-nucleotidase: Hden_1267.
4. Adenosine => Inosine. Adenosine + H2O <=> Inosine + Ammonia (R01560, EC 3.5.4.4). Catalysed by purine-nucleoside/S-methyl-5'-thioadenosine phosphorylase / adenosine deaminase: Hden_2506.
5. Inosine <=> Hypoxanthine. Inosine + Orthophosphate <=> Hypoxanthine + alpha-D-Ribose 1-phosphate (R01863, EC 2.4.2.1). Catalysed by purine-nucleoside/S-methyl-5'-thioadenosine phosphorylase / adenosine deaminase: Hden_2506.
6. Hypoxanthine => Xanthine. Reaction R01768 or R01769. No gene is listed for this step.
7. Xanthine => Urate. Reaction R02103 or R02107. No gene is listed for this step.

Guanine ribonucleotide degradation, GMP => Urate (module M00959, partly present)
1. GMP => Guanosine. GMP + H2O <=> Guanosine + Orthophosphate (R01227, EC 3.1.3.5). Catalysed by 5'/3'-nucleotidase: Hden_1267.
2. Guanosine <=> Guanine. Guanosine + Orthophosphate <=> Guanine + alpha-D-Ribose 1-phosphate (R02147, EC 2.4.2.1). Catalysed by purine-nucleoside/S-methyl-5'-thioadenosine phosphorylase / adenosine deaminase: Hden_2506.
3. Guanine => Xanthine. Reaction R01676. No gene is listed for this step.
4. Xanthine => Urate. Reaction R02103 or R02107. No gene is listed for this step.

Further reactions
D-Ribose 5-phosphate => 5-Phospho-alpha-D-ribose 1-diphosphate. ATP + D-Ribose 5-phosphate <=> AMP + 5-Phospho-alpha-D-ribose 1-diphosphate (R01049, EC 2.7.6.1). Catalysed by ribose-phosphate pyrophosphokinase: Hden_2508.
1-(5'-Phosphoribosyl)-5-amino-4-imidazolecarboxamide <=> 5-Amino-4-imidazolecarboxyamide. 1-(5'-Phosphoribosyl)-5-amino-4-imidazolecarboxamide + Diphosphate <=> 5-Amino-4-imidazolecarboxyamide + 5-Phospho-alpha-D-ribose 1-diphosphate (R04378, EC 2.4.2.7). Catalysed by adenine phosphoribosyltransferase: Hden_2523.
Hypoxanthine => IMP. IMP + Diphosphate <=> Hypoxanthine + 5-Phospho-alpha-D-ribose 1-diphosphate (R01132, EC 2.4.2.8). Catalysed by hypoxanthine phosphoribosyltransferase: Hden_2754.
dAMP <=> dADP. ATP + dAMP <=> ADP + dADP (R01547, EC 2.7.4.3). Catalysed by adenylate kinase: Hden_1038.
dAMP <=> Deoxyadenosine. dAMP + H2O <=> Deoxyadenosine + Orthophosphate (R02088, EC 3.1.3.5, 3.1.3.89). Catalysed by 5'/3'-nucleotidase: Hden_1267; 5'-nucleotidase: Hden_1996.
AMP <=> Adenine. AMP + Diphosphate <=> Adenine + 5-Phospho-alpha-D-ribose 1-diphosphate (R00190, EC 2.4.2.7). Catalysed by adenine phosphoribosyltransferase: Hden_2523.
Adenosine <=> Adenine. Adenosine + Orthophosphate <=> Adenine + alpha-D-Ribose 1-phosphate (R01561, EC 2.4.2.1). Catalysed by purine-nucleoside/S-methyl-5'-thioadenosine phosphorylase / adenosine deaminase: Hden_2506.
Xanthine => Xanthosine 5'-phosphate. Xanthosine 5'-phosphate + Diphosphate <=> Xanthine + 5-Phospho-alpha-D-ribose 1-diphosphate (R02142, EC 2.4.2.8). Catalysed by hypoxanthine phosphoribosyltransferase: Hden_2754.
Xanthosine 5'-phosphate => Xanthosine. Xanthosine 5'-phosphate + H2O <=> Xanthosine + Orthophosphate (R02719, EC 3.1.3.5). Catalysed by 5'/3'-nucleotidase: Hden_1267.
Urea => HCO3- + Ammonia. Urea + 2 H2O <=> HCO3- + 2 Ammonia (R13420, EC 3.5.1.5). Catalysed by urease subunit alpha: Hden_2809; urease subunit gamma/beta: Hden_2810.
ATP => AMP. ATP + H2O <=> AMP + Diphosphate (R00087, EC 3.6.1.9). Catalysed by nucleoside triphosphate diphosphatase: Hden_1692.
ATP => 3',5'-Cyclic AMP. ATP <=> 3',5'-Cyclic AMP + Diphosphate (R00089, EC 4.6.1.1). Catalysed by adenylate cyclase: Hden_1950, Hden_2711.
Guanine => GMP. GMP + Diphosphate <=> Guanine + 5-Phospho-alpha-D-ribose 1-diphosphate (R01229, EC 2.4.2.8). Catalysed by hypoxanthine phosphoribosyltransferase: Hden_2754.
dGTP => dGMP. dGTP + H2O <=> dGMP + Diphosphate (R01855, EC 3.6.1.-). Catalysed by XTP/dITP diphosphohydrolase: Hden_3390.
dGMP <=> Deoxyguanosine. dGMP + H2O <=> Deoxyguanosine + Orthophosphate (R01968, EC 3.1.3.5, 3.1.3.89). Catalysed by 5'/3'-nucleotidase: Hden_1267; 5'-nucleotidase: Hden_1996.
dGMP <=> dGDP. ATP + dGMP <=> ADP + dGDP (R02090, EC 2.7.4.8). Catalysed by guanylate kinase: Hden_1706.
N6-Succino-2-amino-2'-deoxyadenylate => dZMP. N6-Succino-2-amino-2'-deoxyadenylate <=> dZMP + Fumarate (R12851, EC 4.3.2.2). Catalysed by adenylosuccinate lyase: Hden_2092.
dZMP => dZDP. dZMP + ATP <=> dZDP + ADP (R12852, EC 2.7.4.8). Catalysed by guanylate kinase: Hden_1706.
dZDP => dZTP. dZDP + ATP <=> dZTP + ADP (R12853, EC 2.7.4.6). Catalysed by nucleoside-diphosphate kinase: Hden_2855.
dGTP => Deoxyguanosine. dGTP + H2O <=> Deoxyguanosine + Triphosphate (R01856, EC 3.1.5.1). Catalysed by dGTPase: Hden_1257.
GTP => GMP. GTP + H2O <=> GMP + Diphosphate (R00426, EC 3.6.1.9). Catalysed by nucleoside triphosphate diphosphatase: Hden_1692.
GTP => Guanosine 3'-diphosphate 5'-triphosphate. ATP + GTP <=> AMP + Guanosine 3'-diphosphate 5'-triphosphate (R00429, EC 2.7.6.5). Catalysed by GTP diphosphokinase / guanosine-3',5'-bis(diphosphate) 3'-diphosphatase: Hden_2246, Hden_2281.
Guanosine 3'-diphosphate 5'-triphosphate <=> Guanosine 3',5'-bis(diphosphate). Guanosine 3'-diphosphate 5'-triphosphate + H2O <=> Guanosine 3',5'-bis(diphosphate) + Orthophosphate (R03409, EC 3.6.1.11, 3.6.1.40). Catalysed by exopolyphosphatase / guanosine-5'-triphosphate,3'-diphosphate pyrophosphatase: Hden_0822, Hden_2841.
Guanosine 3',5'-bis(diphosphate) <=> GDP. Guanosine 3',5'-bis(diphosphate) + H2O <=> GDP + Diphosphate (R00336, EC 3.1.7.2). Catalysed by GTP diphosphokinase / guanosine-3',5'-bis(diphosphate) 3'-diphosphatase: Hden_2246, Hden_2281.
GTP => 3',5'-Cyclic GMP. GTP <=> 3',5'-Cyclic GMP + Diphosphate (R00434, EC 4.6.1.1). Catalysed by adenylate cyclase: Hden_1950, Hden_2711.
IDP <=> ITP. ATP + IDP <=> ADP + ITP (R00722, EC 2.7.4.6). Catalysed by nucleoside-diphosphate kinase: Hden_2855.
ITP => IMP. ITP + H2O <=> IMP + Diphosphate (R00720, EC 3.6.1.66). Catalysed by XTP/dITP diphosphohydrolase: Hden_3390; nucleoside triphosphate diphosphatase: Hden_1692.
alpha-D-Ribose 1-phosphate <=> D-Ribose 5-phosphate (R01057, EC 5.4.2.2). Catalysed by phosphomannomutase / phosphoglucomutase: Hden_1865.
XTP => Xanthosine 5'-phosphate. XTP + H2O <=> Xanthosine 5'-phosphate + Diphosphate (R02720, EC 3.6.1.66). Catalysed by XTP/dITP diphosphohydrolase: Hden_3390.
dIDP <=> dITP. ATP + dIDP <=> ADP + dITP (R03530, EC 2.7.4.6). Catalysed by nucleoside-diphosphate kinase: Hden_2855.
dITP => 2'-Deoxyinosine 5'-phosphate. dITP + H2O <=> 2'-Deoxyinosine 5'-phosphate + Diphosphate (R03531, EC 3.6.1.66). Catalysed by XTP/dITP diphosphohydrolase: Hden_3390.
2',3'-Cyclic AMP => 3'-AMP. 2',3'-Cyclic AMP + H2O <=> 3'-AMP (R03537, EC 3.1.4.16). Catalysed by 2',3'-cyclic-nucleotide 2'-phosphodiesterase: Hden_2442.
3'-AMP => Adenosine. 3'-AMP + H2O <=> Adenosine + Orthophosphate (R01562, EC 3.1.3.6). Catalysed by 5'/3'-nucleotidase: Hden_1267.
2',3'-Cyclic GMP => Guanosine 3'-phosphate. 2',3'-Cyclic GMP + H2O <=> Guanosine 3'-phosphate (R05135, EC 3.1.4.16). Catalysed by 2',3'-cyclic-nucleotide 2'-phosphodiesterase: Hden_2442.
Guanosine 3'-phosphate => Guanosine. Guanosine 3'-phosphate + H2O <=> Guanosine + Orthophosphate (R02148, EC 3.1.3.6). Catalysed by 5'/3'-nucleotidase: Hden_1267.
Sulfate => Adenylyl sulfate. ATP + Sulfate <=> Diphosphate + Adenylyl sulfate (R00529, EC 2.7.7.4). Catalysed by sulfate adenylyltransferase subunit 1: Hden_1046; sulfate adenylyltransferase subunit 2: Hden_1047.

Modules complete in this genome
De novo purine biosynthesis, PRPP + glutamine => IMP (M00048)
Adenine ribonucleotide biosynthesis, IMP => ADP,ATP (M00049)
Guanine ribonucleotide biosynthesis, IMP => GDP,GTP (M00050)
Deoxyribonucleotide biosynthesis, ADP/GDP/CDP/UDP => dATP/dGTP/dCTP/dUTP (M00053)
PRPP biosynthesis, ribose-5P => PRPP (M00005)
